Organism: Capra hircus. Proteins placed by automatic annotation (unreviewed entries).

Member: hyaluronan synthase (EC 2.4.1.212). Genes: LOC102170800 (A0A452DSX6), HAS2 (A0A452E885)
  [hyaluronan](n) + UDP-N-acetyl-alpha-D-glucosamine = N-acetyl-beta-D-glucosaminyl-(1->4)-[hyaluronan](n) + UDP + H(+) [RHEA:20465]
  N-acetyl-beta-D-glucosaminyl-(1->4)-[hyaluronan](n) + UDP-alpha-D-glucuronate = [hyaluronan](n+1) + UDP + H(+) [RHEA:12528]

Pathway: hyaluronan biosynthesis (glycan biosynthesis) in Capra hircus.
